Regulon: Cagra.5641s0038 targets
Species: Capsella grandiflora
Database: PlantRegMap
Method: promoter scan with the factor's binding motif, no further support

Genes with the motif in their promoter (229):
Cagra.24541s0001, Cagra.3474s0010, Cagra.0701s0029, Cagra.3675s0011, Cagra.0690s0028, Cagra.4894s0028, Cagra.0402s0079, Cagra.1383s0085, Cagra.1707s0011, Cagra.1255s0005, Cagra.2692s0003, Cagra.1671s0233, Cagra.3356s0070, Cagra.0605s0013, Cagra.3373s0052, Cagra.1642s0097, Cagra.13389s0010, Cagra.6333s0010, Cagra.0389s0008, Cagra.2238s0108, Cagra.3001s0002, Cagra.0664s0081, Cagra.5018s0002, Cagra.2374s0034, Cagra.0430s0062,
Cagra.1671s0340, Cagra.1268s0001, Cagra.0205s0003, Cagra.2471s0022, Cagra.0568s0030, Cagra.6981s0005, Cagra.2181s0001, Cagra.2238s0100, Cagra.5647s0045, Cagra.6254s0007, Cagra.29052s0001, Cagra.2836s0001, Cagra.2622s0032, Cagra.0049s0001, Cagra.0596s0003, Cagra.4138s0025, Cagra.0531s0005, Cagra.0635s0033, Cagra.0003s0037, Cagra.20210s0001, Cagra.2460s0038, Cagra.0635s0022, Cagra.7570s0001, Cagra.2968s0015, Cagra.0239s0058,
Cagra.15322s0003, Cagra.0578s0006, Cagra.1914s0011, Cagra.0562s0013, Cagra.2231s0016, Cagra.1317s0071, Cagra.1695s0023, Cagra.2383s0005, Cagra.0613s0015, Cagra.4396s0036, Cagra.0534s0049, Cagra.0683s0005, Cagra.2104s0026, Cagra.6952s0002, Cagra.0418s0010, Cagra.13389s0011, Cagra.1843s0003, Cagra.1361s0025, Cagra.0534s0051, Cagra.16459s0001, Cagra.0434s0070, Cagra.0926s0020, Cagra.0834s0026, Cagra.0736s0030, Cagra.23439s0001,
Cagra.1725s0082, Cagra.1508s0149, Cagra.0179s0012, Cagra.4395s0064, Cagra.6777s0024, Cagra.0147s0046, Cagra.1261s0003, Cagra.1613s0010, Cagra.0114s0053, Cagra.1194s0010, Cagra.2098s0032, Cagra.2761s0002, Cagra.1648s0003, Cagra.0568s0138, Cagra.0255s0020, Cagra.0007s0017, Cagra.0483s0086, Cagra.1822s0081, Cagra.0690s0023, Cagra.6119s0002, Cagra.1671s0213, Cagra.5641s0066, Cagra.3954s0033, Cagra.0410s0009, Cagra.1626s0015,
Cagra.1051s0003, Cagra.0808s0014, Cagra.4894s0013, Cagra.0690s0027, Cagra.4894s0012, Cagra.0434s0058, Cagra.7993s0004, Cagra.1671s0381, Cagra.1517s0023, Cagra.1725s0101, Cagra.15036s0055, Cagra.3954s0026, Cagra.0824s0113, Cagra.3346s0031, Cagra.0301s0027, Cagra.1504s0014, Cagra.0925s0042, Cagra.5118s0009, Cagra.0542s0022, Cagra.2515s0020, Cagra.2350s0008, Cagra.7100s0004, Cagra.1626s0016, Cagra.2519s0035, Cagra.1365s0022,
Cagra.19778s0002, Cagra.2098s0033, Cagra.5588s0011, Cagra.1226s0052, Cagra.2027s0008, Cagra.2776s0021, Cagra.0551s0001, Cagra.4237s0014, Cagra.0993s0024, Cagra.0068s0002, Cagra.7974s0008, Cagra.1517s0022, Cagra.1194s0026, Cagra.1268s0002, Cagra.5224s0005, Cagra.15036s0061, Cagra.17863s0001, Cagra.10304s0011, Cagra.0104s0027, Cagra.0239s0037, Cagra.3807s0008, Cagra.27856s0002, Cagra.1060s0002, Cagra.1013s0010, Cagra.0278s0001,
Cagra.6170s0002, Cagra.1194s0016, Cagra.0133s0117, Cagra.0244s0014, Cagra.0301s0083, Cagra.7354s0011, Cagra.0993s0031, Cagra.2171s0014, Cagra.1194s0045, Cagra.8164s0006, Cagra.4138s0023, Cagra.4237s0020, Cagra.7862s0001, Cagra.2044s0003, Cagra.2622s0020, Cagra.4063s0006, Cagra.2625s0014, Cagra.0149s0011, Cagra.1822s0056, Cagra.20881s0001, Cagra.3981s0004, Cagra.2350s0009, Cagra.4095s0002, Cagra.5070s0011, Cagra.1671s0136,
Cagra.0844s0037, Cagra.4399s0020, Cagra.7354s0012, Cagra.9553s0004, Cagra.0380s0076, Cagra.13389s0018, Cagra.2584s0007, Cagra.13393s0002, Cagra.19199s0001, Cagra.1268s0008, Cagra.11163s0001, Cagra.1838s0007, Cagra.0228s0042, Cagra.3392s0001, Cagra.9112s0002, Cagra.1517s0025, Cagra.4079s0002, Cagra.1695s0029, Cagra.0173s0013, Cagra.1226s0054, Cagra.0926s0021, Cagra.0882s0004, Cagra.11531s0001, Cagra.11472s0001, Cagra.1954s0019,
Cagra.4031s0004, Cagra.21859s0001, Cagra.6273s0005, Cagra.5804s0001, Cagra.0534s0021, Cagra.2235s0026, Cagra.0248s0113, Cagra.1597s0019, Cagra.2761s0005, Cagra.3756s0008, Cagra.3545s0001, Cagra.1078s0004, Cagra.0534s0052, Cagra.13768s0008, Cagra.1595s0013, Cagra.3262s0008, Cagra.21079s0005, Cagra.2007s0001, Cagra.1671s0373, Cagra.3641s0017, Cagra.4327s0010, Cagra.0248s0097, Cagra.24647s0001, Cagra.1981s0026, Cagra.2991s0033,
Cagra.1202s0005, Cagra.0824s0101, Cagra.1157s0001, Cagra.0463s0005
